Propanoate metabolism - Opisthocomus hoazin (hoatzin)
KEGG pathway oha00640
Organism: Opisthocomus hoazin (hoatzin) (Eukaryotes > Animals > Birds > other Neoaves)
Derived from the reference map by orthology, which does not show that the pathway is active here.
Class: Metabolism > Carbohydrate metabolism

## Propanoyl-CoA metabolism, propanoyl-CoA => succinyl-CoA (module M00741, complete in this genome)
1. Propanoyl-CoA => (S)-Methylmalonyl-CoA. ATP + Propanoyl-CoA + HCO3- <=> ADP + Orthophosphate + (S)-Methylmalonyl-CoA (R01859, EC 6.4.1.3). Catalysed by propionyl-CoA carboxylase alpha subunit: PCCA (104328460); propionyl-CoA carboxylase beta subunit: PCCB (104335084).
2. (S)-Methylmalonyl-CoA <=> (R)-Methylmalonyl-CoA. (R)-Methylmalonyl-CoA <=> (S)-Methylmalonyl-CoA (R02765, EC 5.1.99.1). Catalysed by methylmalonyl-CoA/ethylmalonyl-CoA epimerase: MCEE (104330753).
3. (R)-Methylmalonyl-CoA <=> Succinyl-CoA (R00833, EC 5.4.99.2). Catalysed by methylmalonyl-CoA mutase: MMUT (104332760).

## Malonate semialdehyde pathway, propanoyl-CoA => acetyl-CoA (module M00013, partly present)
1. Propanoyl-CoA <=> Propenoyl-CoA. Electron-transferring flavoprotein + Propanoyl-CoA <=> Reduced electron-transferring flavoprotein + Propenoyl-CoA (R04432, EC 1.3.8.1). Catalysed by butyryl-CoA dehydrogenase: ACADS (104331440). Alternatively: Propanoyl-CoA + Oxygen <=> Propenoyl-CoA + Hydrogen peroxide (R12356, EC 1.3.3.6). Catalysed by acyl-CoA oxidase: ACOX3 (104331084), ACOX1 (104337272).
2. Propenoyl-CoA <=> 3-Hydroxypropionyl-CoA. 3-Hydroxypropionyl-CoA <=> Propenoyl-CoA + H2O (R03045, EC 4.2.1.17). Catalysed by enoyl-CoA hydratase / 3-hydroxyacyl-CoA dehydrogenase / 3,2-trans-enoyl-CoA isomerase: EHHADH (104335115); enoyl-CoA hydratase / long-chain 3-hydroxyacyl-CoA dehydrogenase: HADHA (104337467).
3. 3-Hydroxypropionyl-CoA => 3-Hydroxypropanoate. 3-Hydroxypropanoate + CoA <=> 3-Hydroxypropionyl-CoA + H2O (R03158, EC 3.1.2.4). Catalysed by 3-hydroxyisobutyryl-CoA hydrolase: HIBCH (104328410).
4. 3-Hydroxypropanoate <=> 3-Oxopropanoate. Reaction R01608. No gene is listed for this step.
5. 3-Oxopropanoate => Acetyl-CoA. 3-Oxopropanoate + CoA + NAD+ <=> Acetyl-CoA + CO2 + NADH + H+ (R00705, EC 1.2.1.18, 1.2.1.27). Catalysed by malonate-semialdehyde dehydrogenase (acetylating) / methylmalonate-semialdehyde dehydrogenase: ALDH6A1 (104333614). Alternatively: 3-Oxopropanoate + CoA + NADP+ <=> Acetyl-CoA + CO2 + NADPH + H+ (R00706, EC 1.2.1.18). Catalysed by malonate-semialdehyde dehydrogenase (acetylating) / methylmalonate-semialdehyde dehydrogenase: ALDH6A1.

## Further reactions
  Propanoyl-CoA <=> Propionyladenylate. Propionyladenylate + CoA <=> AMP + Propanoyl-CoA (R00926, EC 6.2.1.1, 6.2.1.17). Catalysed by acetyl-CoA synthetase: 104334007, ACSS1 (104334348), ACSS2 (104338327); propionyl-CoA synthetase: ACSS3 (104333573).
  Propionyladenylate <=> Propanoate. ATP + Propanoate <=> Diphosphate + Propionyladenylate (R01354, EC 6.2.1.1, 6.2.1.17). Catalysed by acetyl-CoA synthetase: 104334007, ACSS1, ACSS2; propionyl-CoA synthetase: ACSS3.
  Thiamin diphosphate + 2-Oxobutanoate => 2-(alpha-Hydroxypropyl)thiamine diphosphate. 2-Oxobutanoate + Thiamin diphosphate <=> 2-(alpha-Hydroxypropyl)thiamine diphosphate + CO2 (R10996, EC 1.2.4.4). Catalysed by 2-oxoisovalerate dehydrogenase E1 component subunit beta: BCKDHB (104330407).
  2-(alpha-Hydroxypropyl)thiamine diphosphate + Enzyme N6-(lipoyl)lysine <=> Enzyme N6-(S-propyldihydrolipoyl)lysine + Thiamin diphosphate (R10997, EC 1.2.4.4). Catalysed by 2-oxoisovalerate dehydrogenase E1 component subunit beta: BCKDHB.
  Enzyme N6-(S-propyldihydrolipoyl)lysine => Enzyme N6-(dihydrolipoyl)lysine + Propanoyl-CoA. Propanoyl-CoA + Enzyme N6-(dihydrolipoyl)lysine <=> CoA + Enzyme N6-(S-propyldihydrolipoyl)lysine (R10998, EC 2.3.1.168). Catalysed by 2-oxoisovalerate dehydrogenase E2 component (dihydrolipoyl transacylase): DBT (104332588).
  Enzyme N6-(dihydrolipoyl)lysine => Enzyme N6-(lipoyl)lysine. Enzyme N6-(dihydrolipoyl)lysine + NAD+ <=> Enzyme N6-(lipoyl)lysine + NADH + H+ (R07618, EC 1.8.1.4). Catalysed by dihydrolipoyl dehydrogenase: DLD (104328739).
  beta-Alanine <=> 3-Oxopropanoate. beta-Alanine + 2-Oxoglutarate <=> 3-Oxopropanoate + L-Glutamate (R00908, EC 2.6.1.19). Catalysed by 4-aminobutyrate aminotransferase / (S)-3-amino-2-methylpropionate transaminase: ABAT (104330991).
  Acetyl-CoA => Malonyl-CoA. ATP + Acetyl-CoA + HCO3- <=> ADP + Orthophosphate + Malonyl-CoA (R00742, EC 6.4.1.2). Catalysed by acetyl-CoA carboxylase / biotin carboxylase 2: ACACB (104331924); acetyl-CoA carboxylase / biotin carboxylase 1: ACACA (104333136).
  Malonyl-CoA => Acetyl-CoA. Malonyl-CoA <=> Acetyl-CoA + CO2 (R00233, EC 4.1.1.9). Catalysed by malonyl-CoA decarboxylase: MLYCD (104339240).
  (S)-Methylmalonyl-CoA => Propanoyl-CoA. (S)-Methylmalonyl-CoA <=> Propanoyl-CoA + CO2 (R00923, EC 4.1.1.-). Catalysed by ethylmalonyl-CoA/methylmalonyl-CoA decarboxylase: ECHDC1 (104327043).
  (S)-Methylmalonate semialdehyde => Propanoyl-CoA. (S)-Methylmalonate semialdehyde + CoA + NAD+ <=> Propanoyl-CoA + CO2 + NADH + H+ (R00935, EC 1.2.1.27). Catalysed by malonate-semialdehyde dehydrogenase (acetylating) / methylmalonate-semialdehyde dehydrogenase: ALDH6A1.
  Succinate <=> Succinyl-CoA. GTP + Succinate + CoA <=> GDP + Orthophosphate + Succinyl-CoA (R00432, EC 6.2.1.4). Catalysed by succinyl-CoA synthetase alpha subunit: SUCLG1 (104329639); succinyl-CoA synthetase beta subunit: SUCLG2 (104331376), SUCLA2 (104336923).
  2-Hydroxybutanoic acid <=> 2-Oxobutanoate. 2-Hydroxybutanoic acid + NAD+ <=> 2-Oxobutanoate + NADH + H+ (R01000, EC 1.1.1.27). Catalysed by L-lactate dehydrogenase: 104330107, LDHB (104335269).

## Modules complete in this genome
  Propanoyl-CoA metabolism, propanoyl-CoA => succinyl-CoA (M00741)
